Organism: Oryza brachyantha
Source: MapMan bin assignment (PLAZA 5.0)

Genes assigned to this bin (3):
- LOC102700456 (MND1-interacting protein 1)
- OB0098G10020
- OB05G12730

MapMan bin: Protein homeostasis > ubiquitin-proteasome system > ubiquitin-fold protein conjugation > ubiquitin conjugation (ubiquitylation) > ubiquitin-ligase E3 activities > RING-domain E3 ligase activities > E3 ubiquitin ligase (PIR)
Identifier: 19.2.2.1.4.3.7
Parent bin: Protein homeostasis > ubiquitin-proteasome system > ubiquitin-fold protein conjugation > ubiquitin conjugation (ubiquitylation) > ubiquitin-ligase E3 activities > RING-domain E3 ligase activities
